# Biosynthesis of unsaturated fatty acids - Pseudomonas koreensis
KEGG pathway pkr01040
Organism: Pseudomonas koreensis (Prokaryotes > Bacteria > other Gammaproteobacteria > Pseudomonas)
Derived from the reference map by orthology, which does not show that the pathway is active here.
Class: Metabolism > Lipid metabolism

Reactions
- Palmitoyl-CoA => Hexadecanoic acid. Palmitoyl-CoA + H2O <=> CoA + Hexadecanoic acid (R01274, EC 3.1.2.2, 3.1.2.20, 3.1.2.-). Catalysed by acyl-CoA thioesterase I: AYO71_21885; acyl-CoA thioesterase II: AYO71_26465; acyl-CoA thioesterase: AYO71_00515.
- Stearoyl-CoA => Oleoyl-CoA. Stearoyl-CoA + 2 Ferrocytochrome b5 + Oxygen + 2 H+ <=> Oleoyl-CoA + 2 Ferricytochrome b5 + 2 H2O (R02222, EC 1.14.19.1). Catalysed by stearoyl-CoA desaturase (Delta-9 desaturase): AYO71_03775.
- Palmitoyl-CoA => Palmitoleoyl-CoA. Palmitoyl-CoA + 2 Ferrocytochrome b5 + Oxygen + 2 H+ <=> Palmitoleoyl-CoA + 2 Ferricytochrome b5 + 2 H2O (R12173, EC 1.14.19.1). Catalysed by stearoyl-CoA desaturase (Delta-9 desaturase): AYO71_03775.
